Pathway: Penicillin and cephalosporin biosynthesis - Mumia sp. ZJ1417
KEGG pathway muz00311
Organism: Mumia sp. ZJ1417 (Prokaryotes > Bacteria > Actinomycetota > Mumia)
Genes are placed on KEGG's reference pathway by orthology. The organism may not use every step.
Class: Metabolism > Biosynthesis of other secondary metabolites

Penicillins (Penams) and cephalosporins (cephems) are beta-lactam antibiotics containing 6-aminopenicillanate (6-APA) and 7-aminocephalosporanate (7-ACA) nuclei, respectively. 6-APA and 7-ACA are key intermediates for a variety of semisynthetic penicillin and cephalosporin derivatives. Penicillins are produced only by fungi, while cephalosporins (including cephamycins) are produced by fungi and bacteria. Both antibiotics are synthesized from L-2-aminoadipate, L-cysteine and L-valine through a common pathway. It starts with the condensation of these three amino acids by the non-ribosomal peptide synthetase to form the tripeptide delta-(L-2-aminoadipyl)-L-cysteinyl-D-valine (ACV). The linear ACV tripeptide is then converted to bicyclic isopenicillin N by isopenicillin N synthase, in which the beta-lactam ring is formed. Isopenicillin N is the branch point of penicillin and cephalosporin pathways.

## Reactions
* Cephalosporin C => (7R)-7-(5-Carboxy-5-oxopentanoyl)aminocephalosporinate. Cephalosporin C + H2O + Oxygen <=> (7R)-7-(5-Carboxy-5-oxopentanoyl)aminocephalosporinate + Ammonia + Hydrogen peroxide (R07400, EC 1.4.3.3). Catalysed by D-amino-acid oxidase: H4N58_05990.
* Penicillin => 6-Aminopenicillanate. Penicillin + H2O <=> Carboxylate + 6-Aminopenicillanate (R02170, EC 3.5.1.11). Catalysed by penicillin G amidase: H4N58_03910, H4N58_09705.
* Penicillin => Penicilloic acid. Penicillin + H2O <=> Penicilloic acid (R06363, EC 3.5.2.6). Catalysed by beta-lactamase class A: H4N58_04305, H4N58_11950.

## Compounds on the reference map, across all species
L-Cysteine; L-Valine; Penicillin; Cephalosporin C; L-2-Aminoadipate; 6-Aminopenicillanate; Deacetylcephalosporin C; (7R)-7-(5-Carboxy-5-oxopentanoyl)aminocephalosporinate; delta-(L-2-Aminoadipyl)-L-cysteinyl-D-valine; Isopenicillin N; Penicillin N; Deacetoxycephalosporin C; Cephamycin C; Penicilloic acid; O-Carbamoyl-deacetylcephalosporin C; 7a-Hydroxy-O-carbamoyl-deacetylcephalosporin C; 7-Aminocephalosporanic acid; (7R)-7-(4-Carboxybutanamido)cephalosporanate

## Related pathways
* Lysine degradation
